EMBL GEMs Carnobacterium iners LMG26642: genome-scale metabolic model of Carnobacterium iners LMG26642
Built automatically with CarveMe from the RefSeq genome (Machado et al. 2018, PMID 30192979).

The model has 1118 reactions, 841 metabolites and 501 genes. Metabolites by compartment: cytosol 610, extracellular space 134, periplasm 97.
The model file names no subsystems; reactions are grouped by the subsystem or pathway that their identifiers have in BiGG, VMH, KEGG or MetaCyc, so a group may be only a fragment of its pathway.

Subsystems (reactions, genes):
- Exchange and demand reactions: 133, 0
- Nucleotide Salvage Pathway: 95, 39
- Cell Envelope Biosynthesis: 94, 31
- Cofactor and Prosthetic Group Biosynthesis: 80, 56
- Transport: 78, 91
- Glycerophospholipid metabolism: 73, 9
- Alternate Carbon Metabolism: 62, 51
- Transport, Inner Membrane: 53, 28
- Membrane Lipid Metabolism: 36, 10
- Transport, Outer Membrane Porin: 29, 1
- Transport, extracellular: 24, 13
- Inorganic Ion Transport and Metabolism: 20, 8
- Glycolysis / Gluconeogenesis: 20, 27
- Purine and Pyrimidine Biosynthesis: 16, 18
- Reactions with no subsystem: 13, 9
- Tyrosine, Tryptophan, and Phenylalanine Metabolism: 12, 9
- Oxidative Phosphorylation: 12, 7
- Arginine and proline metabolism: 11, 9
- Pyruvate metabolism: 11, 9
- Amino acids and related molecules: 11, 6
- Methionine Metabolism: 11, 5
- Murein Recycling: 10, 2
- Carbohydrates and related molecules: 10, 7
- Threonine and Lysine Metabolism: 10, 10
- Histidine metabolism: 10, 15
- Membrane Metabolism: 9, 0
- Cysteine Metabolism: 8, 6
- Pentose phosphate pathway: 8, 10
- Folate Metabolism: 7, 7
- Nucleotides and nucleic acids: 6, 2
- Transport, Outer Membrane: 6, 1
- Methylglyoxal Metabolism: 6, 8
- Fatty Acid Metabolism: 6, 0
- Sterol Biosynthesis: 6, 3
- Glycine and Serine Metabolism: 6, 5
- Aromatic Compounds Degradation, B Ketoadipate pathway: 5, 1
- Alanine and Aspartate Metabolism: 5, 5
- Galactose metabolism: 4, 5
- Lipids: 4, 1
- Nucleotide Metabolism: 4, 5
- Pyrimidine metabolism: 4, 3
- Murein Biosynthesis: 4, 3
- NAD Metabolism: 4, 3
- TCA cycle: 3, 2
- Citric Acid Cycle: 3, 2
- Amino Acid Metabolism: 3, 3
- Sulfur metabolism: 3, 0
- Starch and sucrose metabolism: 3, 4
- Butanoate metabolism: 3, 2
- Folate biosynthesis: 3, 0
- Valine, leucine, and isoleucine metabolism: 3, 1
- Central Metabolism: 3, 2
- Anaplerotic Reactions: 3, 4
- Fatty Acid Degradation: 2, 1
- Glycerolipid metabolism: 2, 3
- Aromatic Compound degradation: 2, 0
- Membrane bioenergetics: 2, 1
- Purine metabolism: 2, 2
- Riboflavin metabolism: 2, 2
- Energy Metabolism: 2, 2
- Glutamate metabolism: 2, 2
- Biomass and maintenance functions: 2, 3
- ATP-driven transport: 2, 5
- Glycine, serine, alanine, and threonine metabolism: 2, 2
- Benzoate degradation: 1, 1
- Pyruvate Met: 1, 1
- Nucleotides: 1, 2
- IMP Biosynthesis: 1, 0
- Stickland Reaction: 1, 1
- ARG transport: 1, 1
- Nitrogen metabolism: 1, 3
- Cellulose Metabolism: 1, 0
- Secondary transporters: 1, 0
- Fatty acid synthesis: 1, 0
- Fructose and mannose metabolism: 1, 1
- Glycine, serine and threonine metabolism: 1, 2
- One carbon pool by folate: 1, 2
- Putative Transporters: 1, 1
- Glyoxylate Metabolism: 1, 1
- Glyoxylate and dicarboxylate metabolism: 1, 0
- Calvin cycle/Pentose phosphate pathway: 1, 1
- Glutathione metabolism: 1, 1
- Polyprenyl Metabolism: 1, 0
- Wood Ljungadhl Pathway: 1, 0
- Nicotinate and nicotinamide metabolism: 1, 1
- Propanoate metabolism: 1, 0
- Vitamins and Cofactor Biosynthesis: 1, 1
- Raffinose Metabolism: 1, 1
- Alanine, aspartate and glutamate metabolism: 1, 0
- Oxidoreduction of electron transfer metabolites: 1, 0
- FUM transport: 1, 0
- Phosphate and sulfur: 1, 1
- Thiamine metabolism: 1, 0
- Aminosugar metabolism: 1, 2

Biomass reaction Biomass reaction: 0.000215957 10-Formyltetrahydrofolate + 0.497466 L-Alanine + 0.000215957 S-Adenosyl-L-methionine + 0.286451 L-Arginine + 0.233442 L-Asparagine + 0.233442 L-Aspartate + 52.4155 ATP + 0.00504062 Calcium + 0.00504062 Chloride + 0.000557809 Coenzyme A + 9.68419e-05 Co2+ + 0.129292 CTP + 0.000686609 Cu2+ + 0.0886878 L-Cysteine + 0.0253397 DATP + 0.0261638 DCTP + 0.0261638 DGTP + 0.0253397 DTTP + 0.000215957 Flavin adenine dinucleotide oxidized + 0.00650293 Fe2+ + 0.00756142 Fe3+ + 0.254849 L-Glutamine + 0.254849 L-Glutamate + 0.59329 Glycine + 0.208303 GTP + 47.0666 H2O + 0.0917461 L-Histidine + 0.281354 L-Isoleucine + 0.189029 Potassium + 0.436303 L-Leucine + 0.332324 L-Lysine + 0.148832 L-Methionine + 0.00840103 Magnesium + 0.000215957 5,10-Methylenetetrahydrofolate + 0.000669178 Mn2+ + 9.68419e-05 Menaquinol 8 + 0.00177318 Nicotinamide adenine dinucleotide + 0.000432883 Nicotinamide adenine dinucleotide phosphate + 0.179414 L-Phenylalanine + 0.214074 L-Proline + 0.000215957 Pyridoxal 5'-phosphate + 0.000215957 Riboflavin + 0.208977 L-Serine + 0.004201 Sulfate + 0.000215957 5,6,7,8-Tetrahydrofolate + 0.000215957 Thiamine diphosphate + 0.245675 L-Threonine + 0.0550478 L-Tryptophan + 0.133541 L-Tyrosine + 0.0968419 Undecaprenyl-diphospho-N-acetylmuramoyl-(N-acetylglucosamine)-L-ala-D-glu-meso-2,6-diaminopimeloyl-D-ala-D-ala + 0.139553 UTP + 0.409798 L-Valine + 0.000330231 Zinc => 52.2462 ADP + 52.2462 H+ + 52.242 Phosphate + 0.749462 Diphosphate